Folate transport and metabolism - Enterobacter intestinihominis
KEGG pathway eit04981
Organism: Enterobacter intestinihominis (Prokaryotes > Bacteria > Enterobacteria > Enterobacter)
Derived from the reference map by orthology, which does not show that the pathway is active here.
Only part of this genome's gene assignments is listed here.
Class: Organismal Systems > Digestive system

## Genes
  folA (ACN6BD_03415): dihydrofolate reductase [K00287; EC 1.5.1.3]
  mmuM (ACN6BD_04595): homocysteine S-methyltransferase [K00547; EC 2.1.1.10]
